Purine salvage in Pusillimonas T7-7

Genome GCF_000209655.1 (Betaproteobacteria); 2 of 5 orthologous groups present.

- Apt, Adenine/guanine phosphoribosyltransferases (COG0503; EC 2.4.2.7): PT7_RS16315 (WP_013744406.1, 183 aa)
  AMP + diphosphate = 5-phospho-alpha-D-ribose 1-diphosphate + adenine
- Hpt1, Hypoxanthine phosphoribosyltransferase (COG2236; EC  2.4.2.8;EC 2.4.2.22): PT7_RS01805 (WP_013741467.1, 309 aa), PT7_RS06755 (WP_013742465.1, 180 aa)
  IMP + diphosphate = hypoxanthine + 5-phospho-alpha-D-ribose 1-diphosphate; XMP + diphosphate = xanthine + 5-phospho-alpha-D-ribose 1-diphosphate
Not found in this genome: DeoD (COG0813), XapA (COG0005), HptA (COG0634)
